Pathway: Pyrimidine metabolism - Pimephales promelas (fathead minnow)
KEGG pathway pprm00240
Organism: Pimephales promelas (fathead minnow) (Eukaryotes > Animals > Fishes > Cypriniformes)
The steps and any description are KEGG's general ones. This genome's genes are matched to them by orthology.
Class: Metabolism > Nucleotide metabolism

Pyrimidine degradation, uracil => beta-alanine, thymine => 3-aminoisobutanoate (module M00046, complete in this genome)
(1) Uracil <=> 5,6-Dihydrouracil. 5,6-Dihydrouracil + NADP+ <=> Uracil + NADPH + H+ (R00978, EC 1.3.1.2). Catalysed by dihydropyrimidine dehydrogenase (NADP+): dpyda (120478773), dpydb (120483195).
(2) 5,6-Dihydrouracil <=> 3-Ureidopropionate. 5,6-Dihydrouracil + H2O <=> 3-Ureidopropionate (R02269, EC 3.5.2.2). Catalysed by dihydropyrimidinase: dpys (120462258).
(3) 3-Ureidopropionate => beta-Alanine. 3-Ureidopropionate + H2O <=> beta-Alanine + CO2 + Ammonia (R00905, EC 3.5.1.6). Catalysed by beta-ureidopropionase: upb1 (120484556).
(4) New starting compound: Thymine <=> (R)-5,6-Dihydrothymine. (R)-5,6-Dihydrothymine + NADP+ <=> Thymine + NADPH + H+ (R01415, EC 1.3.1.2). Catalysed by dihydropyrimidine dehydrogenase (NADP+): dpyda, dpydb.
(5) (R)-5,6-Dihydrothymine <=> (R)-3-Ureidoisobutyrate. (R)-5,6-Dihydrothymine + H2O <=> (R)-3-Ureidoisobutyrate (R03055, EC 3.5.2.2). Catalysed by dihydropyrimidinase: dpys.
(6) (R)-3-Ureidoisobutyrate => (R)-3-Amino-2-methylpropanoate. (R)-3-Ureidoisobutyrate + H2O <=> (R)-3-Amino-2-methylpropanoate + CO2 + Ammonia (R04666, EC 3.5.1.6). Catalysed by beta-ureidopropionase: upb1.

Pyrimidine deoxyribonucleotide biosynthesis, UDP => dTTP (module M00938, complete in this genome)
(1) UDP => dUDP. dUDP + Thioredoxin disulfide + H2O <=> Thioredoxin + UDP (R02018, EC 1.17.4.1). Catalysed by ribonucleoside-diphosphate reductase subunit M1: rrm1 (120494659); ribonucleoside-diphosphate reductase subunit M2: rrm2b (120485123), rrm2 (120494002).
(2) dUDP <=> dUTP. ATP + dUDP <=> ADP + dUTP (R02331, EC 2.7.4.6). Catalysed by nucleoside-diphosphate kinase: nme6 (120470569), nme2a (120471532), nme4 (120473120), 120484956, nme4 (120489536), nme3 (120489975), nme7 (120493128); adenylate/nucleoside-diphosphate kinase: ak9 (120494172).
(3) dUTP => dUMP. dUTP + H2O <=> dUMP + Diphosphate (R02100, EC 3.6.1.23). Catalysed by dUTP diphosphatase: dut (120487761).
(4) dUMP => dTMP. dUMP + 5,10-Methylenetetrahydrofolate <=> Dihydrofolate + dTMP (R02101, EC 2.1.1.45). Catalysed by thymidylate synthase: tyms (120477376).
(5) dTMP => dTDP. ATP + dTMP <=> ADP + dTDP (R02094, EC 2.7.4.9). Catalysed by dTMP kinase: dtymk (120493115).
(6) dTDP <=> dTTP. ATP + dTDP <=> ADP + dTTP (R02093, EC 2.7.4.6). Catalysed by nucleoside-diphosphate kinase: nme6, nme2a, nme4, 120484956, nme3, nme7; adenylate/nucleoside-diphosphate kinase: ak9.

Pyrimidine ribonucleotide biosynthesis, UMP => UDP/UTP,CDP/CTP (module M00052, complete in this genome)
(1) UMP <=> UDP. ATP + UMP <=> ADP + UDP (R00158, EC 2.7.4.14). Catalysed by UMP-CMP kinase: cmpk1 (120482412); UMP-CMP kinase 2, mitochondrial: cmpk2 (120476709).
(2) UDP <=> UTP. ATP + UDP <=> ADP + UTP (R00156, EC 2.7.4.6). Catalysed by nucleoside-diphosphate kinase: nme6, nme2a, nme4, 120484956, nme3, nme7; adenylate/nucleoside-diphosphate kinase: ak9.
(3) UTP => CTP. ATP + UTP + Ammonia <=> ADP + Orthophosphate + CTP (R00571, EC 6.3.4.2). Catalysed by CTP synthase: ctps1a (120463616), ctps1b (120484689). Alternatively: ATP + UTP + L-Glutamine + H2O <=> ADP + Orthophosphate + CTP + L-Glutamate (R00573, EC 6.3.4.2). Catalysed by CTP synthase: ctps1a, ctps1b.
(4) CTP <=> CDP. ATP + CDP <=> ADP + CTP (R00570, EC 2.7.4.6). Catalysed by nucleoside-diphosphate kinase: nme6, nme2a, nme4, 120484956, nme3, nme7; adenylate/nucleoside-diphosphate kinase: ak9.

Deoxyribonucleotide biosynthesis, ADP/GDP/CDP/UDP => dATP/dGTP/dCTP/dUTP (module M00053, complete in this genome)
(1) ADP => dADP. dADP + Thioredoxin disulfide + H2O <=> Thioredoxin + ADP (R02017, EC 1.17.4.1). Catalysed by ribonucleoside-diphosphate reductase subunit M1: rrm1; ribonucleoside-diphosphate reductase subunit M2: rrm2b, rrm2.
(2) dADP => dATP. ATP + dADP <=> ADP + dATP (R01137, EC 2.7.4.6). Catalysed by nucleoside-diphosphate kinase: nme6, nme2a, nme4, 120484956, nme3, nme7; adenylate/nucleoside-diphosphate kinase: ak9.
(3) New starting compound: GDP => dGDP. dGDP + Thioredoxin disulfide + H2O <=> GDP + Thioredoxin (R02019, EC 1.17.4.1). Catalysed by ribonucleoside-diphosphate reductase subunit M1: rrm1; ribonucleoside-diphosphate reductase subunit M2: rrm2b, rrm2.
(4) dGDP => dGTP. ATP + dGDP <=> ADP + dGTP (R01857, EC 2.7.4.6). Catalysed by nucleoside-diphosphate kinase: nme6, nme2a, nme4, 120484956, nme3, nme7; adenylate/nucleoside-diphosphate kinase: ak9.
(5) New starting compound: CDP => dCDP. dCDP + Thioredoxin disulfide + H2O <=> Thioredoxin + CDP (R02024, EC 1.17.4.1). Catalysed by ribonucleoside-diphosphate reductase subunit M1: rrm1; ribonucleoside-diphosphate reductase subunit M2: rrm2b, rrm2.
(6) dCDP <=> dCTP. ATP + dCDP <=> ADP + dCTP (R02326, EC 2.7.4.6). Catalysed by nucleoside-diphosphate kinase: nme6, nme2a, nme4, 120484956, nme3, nme7; adenylate/nucleoside-diphosphate kinase: ak9.
(7) New starting compound: UDP => dUDP. Reaction R02018 (rrm1, rrm2b, rrm2), as in step 1 of module M00938.
(8) dUDP <=> dUTP. Reaction R02331 (nme6, nme2a, nme4, 120484956, nme3, nme7, ak9), as in step 2 of module M00938.

De novo pyrimidine biosynthesis, glutamine (+ PRPP) => UMP (module M00051, partly present)
(1) L-Glutamine => Carbamoyl phosphate. 2 ATP + L-Glutamine + HCO3- + H2O <=> 2 ADP + Orthophosphate + L-Glutamate + Carbamoyl phosphate (R00575, EC 6.3.5.5). Catalysed by carbamoyl-phosphate synthase / aspartate carbamoyltransferase / dihydroorotase: cad (120493808).
(2) Carbamoyl phosphate => N-Carbamoyl-L-aspartate. Carbamoyl phosphate + L-Aspartate <=> Orthophosphate + N-Carbamoyl-L-aspartate (R01397, EC 2.1.3.2). Catalysed by carbamoyl-phosphate synthase / aspartate carbamoyltransferase / dihydroorotase: cad.
(3) N-Carbamoyl-L-aspartate <=> (S)-Dihydroorotate. (S)-Dihydroorotate + H2O <=> N-Carbamoyl-L-aspartate (R01993, EC 3.5.2.3). Catalysed by carbamoyl-phosphate synthase / aspartate carbamoyltransferase / dihydroorotase: cad.
(4) (S)-Dihydroorotate <=> Orotate. (S)-Dihydroorotate + Quinone <=> Orotate + Hydroquinone (R01868, EC 1.3.5.2). Catalysed by dihydroorotate dehydrogenase: dhodh (120481429).
(5) Orotate + 5-Phospho-alpha-D-ribose 1-diphosphate <=> Orotidine 5'-phosphate. Orotidine 5'-phosphate + Diphosphate <=> Orotate + 5-Phospho-alpha-D-ribose 1-diphosphate (R01870, EC 2.4.2.10). Catalysed by uridine monophosphate synthetase: umps (120467173).
(6) Orotidine 5'-phosphate => UMP. Orotidine 5'-phosphate <=> UMP + CO2 (R00965, EC 4.1.1.23). Catalysed by uridine monophosphate synthetase: umps.

Further reactions
  UMP => Uridine. UMP + H2O <=> Uridine + Orthophosphate (R00963, EC 3.1.3.5). Catalysed by 5'-nucleotidase: nt5c2b (120468802), nt5c1ab (120475764), nt5c1ba (120479810), nt5c2a (120479842), nt5m (120480882), nt5c2l1 (120482515), nt5c1aa (120485309), nt5c1bb (120494244); 5'-nucleotidase: nt5e (120495496).
  Uridine => UMP. ATP + Uridine <=> ADP + UMP (R00964, EC 2.7.1.48). Catalysed by uridine kinase: uckl1a (120469065), uck1 (120471269), uck2b (120471404), uckl1b (120478142), 120478143, 120483010, uck2a (120483029), si:ch211-243j20.2 (120493903).
  Uracil <=> Pseudouridine 5'-phosphate. Uracil + D-Ribose 5-phosphate <=> Pseudouridine 5'-phosphate + H2O (R01055, EC 4.2.1.70). Catalysed by pseudouridylate synthase / pseudouridine kinase: zgc:136858 (120469112).
  Uridine => UMP. UTP + Uridine <=> UDP + UMP (R00967). Catalysed by uridine kinase: uckl1a, uck1, uck2b, uckl1b, 120478143, 120483010, uck2a, si:ch211-243j20.2.
  Uridine => UMP. GTP + Uridine <=> GDP + UMP (R00968, EC 2.7.1.48). Catalysed by uridine kinase: uckl1a, uck1, uck2b, uckl1b, 120478143, 120483010, uck2a, si:ch211-243j20.2.
  Uridine => UMP. ITP + Uridine <=> IDP + UMP (R00970). Catalysed by uridine kinase: uckl1a, uck1, uck2b, uckl1b, 120478143, 120483010, uck2a, si:ch211-243j20.2.
  Uridine <=> Uracil. Uridine + Orthophosphate <=> Uracil + alpha-D-Ribose 1-phosphate (R01876, EC 2.4.2.3). Catalysed by uridine phosphorylase: upp1 (120484487), upp2 (120487251).
  Uridine => UMP. dGTP + Uridine <=> dGDP + UMP (R01880). Catalysed by uridine kinase: uckl1a, uck1, uck2b, uckl1b, 120478143, 120483010, uck2a, si:ch211-243j20.2.
  Uridine => UMP. dTTP + Uridine <=> dTDP + UMP (R02097). Catalysed by uridine kinase: uckl1a, uck1, uck2b, uckl1b, 120478143, 120483010, uck2a, si:ch211-243j20.2.
  Uridine => UMP. dCTP + Uridine <=> dCDP + UMP (R02327). Catalysed by uridine kinase: uckl1a, uck1, uck2b, uckl1b, 120478143, 120483010, uck2a, si:ch211-243j20.2.
  Uridine => UMP. dUTP + Uridine <=> dUDP + UMP (R02332). Catalysed by uridine kinase: uckl1a, uck1, uck2b, uckl1b, 120478143, 120483010, uck2a, si:ch211-243j20.2.
  UDP => UMP. UDP + H2O <=> UMP + Orthophosphate (R00155, EC 3.6.1.5, 3.6.1.6). Catalysed by apyrase: entpd1 (120474605), entpd8 (120491267), entpd3 (120495099); ectonucleoside triphosphate diphosphohydrolase 5/6: entpd5a (120476052), entpd6 (120478357); soluble calcium-activated nucleotidase 1: cant1b (120491972); ectonucleoside triphosphate diphosphohydrolase 4: entpd4 (120481308).
  dUMP => dUDP. ATP + dUMP <=> ADP + dUDP (R02098, EC 2.7.4.9). Catalysed by dTMP kinase: dtymk.
  dUMP => Deoxyuridine. dUMP + H2O <=> Deoxyuridine + Orthophosphate (R02102, EC 3.1.3.5, 3.1.3.89). Catalysed by 5'-nucleotidase: nt5c2b, nt5c1ab, nt5c1ba, nt5c2a, nt5m, nt5c2l1, nt5c1aa, nt5c1bb; 5'-deoxynucleotidase: hddc2 (120493683); 5'-nucleotidase: nt5e.
  Deoxyuridine => dUMP. ATP + Deoxyuridine <=> ADP + dUMP (R02099, EC 2.7.1.21). Catalysed by thymidine kinase: tk2 (120481044), tk1 (120491976).
  Deoxyuridine <=> Uracil. Deoxyuridine + Orthophosphate <=> Uracil + 2-Deoxy-D-ribose 1-phosphate (R02484, EC 2.4.2.3, 2.4.2.4). Catalysed by uridine phosphorylase: upp1, upp2; thymidine phosphorylase: tymp (120476612).
  dTMP => Thymidine. dTMP + H2O <=> Thymidine + Orthophosphate (R01569, EC 3.1.3.5, 3.1.3.89). Catalysed by 5'-nucleotidase: nt5c2b, nt5c1ab, nt5c1ba, nt5c2a, nt5m, nt5c2l1, nt5c1aa, nt5c1bb; 5'-deoxynucleotidase: hddc2; 5'-nucleotidase: nt5e.
  Thymidine => dTMP. ATP + Thymidine <=> ADP + dTMP (R01567, EC 2.7.1.21). Catalysed by thymidine kinase: tk2, tk1.
  Thymidine <=> Thymine + 2-Deoxy-D-ribose 1-phosphate. Thymidine + Orthophosphate <=> Thymine + 2-Deoxy-D-ribose 1-phosphate (R01570, EC 2.4.2.4). Catalysed by thymidine phosphorylase: tymp.
  dTDP => dTMP. dTDP + H2O <=> dTMP + Orthophosphate (R02092, EC 3.6.1.5). Catalysed by apyrase: entpd1, entpd8, entpd3.
  dTTP => dTDP. dTTP + H2O <=> dTDP + Orthophosphate (R02095, EC 3.6.1.5). Catalysed by apyrase: entpd1, entpd8, entpd3.
  dTTP => dTMP. dTTP + H2O <=> dTMP + Diphosphate (R11323, EC 3.6.1.9, 3.6.1.-). Catalysed by ectonucleotide pyrophosphatase/phosphodiesterase family member 1/3: 120474014, enpp1 (120493788); putative bifunctional nucleoside triphosphate pyrophosphatase / methyltransferase: asmtl (120489388).
  UTP => UDP. UTP + H2O <=> UDP + Orthophosphate (R00159, EC 3.6.1.5). Catalysed by apyrase: entpd1, entpd8, entpd3.
  UTP => UMP. UTP + H2O <=> UMP + Diphosphate (R00662, EC 3.6.1.9, 3.6.1.-). Catalysed by ectonucleotide pyrophosphatase/phosphodiesterase family member 1/3: 120474014, enpp1; putative bifunctional nucleoside triphosphate pyrophosphatase / methyltransferase: asmtl.
  CTP => CMP. CTP + H2O <=> CMP + Diphosphate (R00515, EC 3.6.1.9, 3.6.1.-). Catalysed by ectonucleotide pyrophosphatase/phosphodiesterase family member 1/3: 120474014, enpp1; putative bifunctional nucleoside triphosphate pyrophosphatase / methyltransferase: asmtl.
  Cytidine => CMP. ATP + Cytidine <=> ADP + CMP (R00513, EC 2.7.1.48). Catalysed by uridine kinase: uckl1a, uck1, uck2b, uckl1b, 120478143, 120483010, uck2a, si:ch211-243j20.2.
  CMP => Cytidine. CMP + H2O <=> Cytidine + Orthophosphate (R00511, EC 3.1.3.5, 3.1.3.91). Catalysed by 5'-nucleotidase: nt5c2b, nt5c1ab, nt5c1ba, nt5c2a, nt5m, nt5c2l1, nt5c1aa, nt5c1bb; 5'-nucleotidase: nt5e; 7-methylguanosine nucleotidase: nt5c3a (120481037).
  Cytidine => CMP. UTP + Cytidine <=> UDP + CMP (R00516). Catalysed by uridine kinase: uckl1a, uck1, uck2b, uckl1b, 120478143, 120483010, uck2a, si:ch211-243j20.2.
  CMP <=> CDP. ATP + CMP <=> ADP + CDP (R00512, EC 2.7.4.14). Catalysed by UMP-CMP kinase: cmpk1; UMP-CMP kinase 2, mitochondrial: cmpk2.
  CDP => CMP. CDP + H2O <=> CMP + Orthophosphate (R00514, EC 3.6.1.5). Catalysed by apyrase: entpd1, entpd8, entpd3.
  dCTP => dCMP. dCTP + H2O <=> dCMP + Diphosphate (R01668, EC 3.6.1.12). Catalysed by dCTP diphosphatase: dctpp1 (120494586).
  dCMP => dUMP. dCMP + H2O <=> dUMP + Ammonia (R01663, EC 3.5.4.12). Catalysed by dCMP deaminase: dctd (120492379).
  dCMP => Deoxycytidine. dCMP + H2O <=> Deoxycytidine + Orthophosphate (R01664, EC 3.1.3.5, 3.1.3.89). Catalysed by 5'-nucleotidase: nt5c2b, nt5c1ab, nt5c1ba, nt5c2a, nt5m, nt5c2l1, nt5c1aa, nt5c1bb; 5'-deoxynucleotidase: hddc2; 5'-nucleotidase: nt5e.
  Deoxycytidine => dCMP. ATP + Deoxycytidine <=> ADP + dCMP (R01666, EC 2.7.1.74). Catalysed by deoxycitidine/deoxyadenosine/deoxyguanosine kinase: dck (120470266), zgc:110540 (120494732).
  dCMP <=> dCDP. ATP + dCMP <=> ADP + dCDP (R01665, EC 2.7.4.14). Catalysed by UMP-CMP kinase: cmpk1; UMP-CMP kinase 2, mitochondrial: cmpk2.
  2'-Deoxy-5-hydroxymethylcytidine-5'-diphosphate => 2'-Deoxy-5-hydroxymethylcytidine-5'-triphosphate. 2'-Deoxy-5-hydroxymethylcytidine-5'-diphosphate + ATP <=> 2'-Deoxy-5-hydroxymethylcytidine-5'-triphosphate + ADP (R00139, EC 2.7.4.6). Catalysed by nucleoside-diphosphate kinase: nme6, nme2a, nme4, 120484956, nme3, nme7.
  Deoxycytidine => Deoxyuridine. Deoxycytidine + H2O <=> Deoxyuridine + Ammonia (R02485, EC 3.5.4.5). Catalysed by cytidine deaminase: cdab (120473423), cdab (120473425).
  Cytidine => CMP. GTP + Cytidine <=> GDP + CMP (R00517, EC 2.7.1.48). Catalysed by uridine kinase: uckl1a, uck1, uck2b, uckl1b, 120478143, 120483010, uck2a, si:ch211-243j20.2.
  Cytidine => CMP. dATP + Cytidine <=> dADP + CMP (R01548). Catalysed by uridine kinase: uckl1a, uck1, uck2b, uckl1b, 120478143, 120483010, uck2a, si:ch211-243j20.2.
  Cytidine => Uridine. Cytidine + H2O <=> Uridine + Ammonia (R01878, EC 3.5.4.5). Catalysed by cytidine deaminase: cdab.
  Cytidine => CMP. dGTP + Cytidine <=> dGDP + CMP (R02091). Catalysed by uridine kinase: uckl1a, uck1, uck2b, uckl1b, 120478143, 120483010, uck2a, si:ch211-243j20.2.
  Cytidine => CMP. dCTP + Cytidine <=> dCDP + CMP (R02371). Catalysed by uridine kinase: uckl1a, uck1, uck2b, uckl1b, 120478143, 120483010, uck2a, si:ch211-243j20.2.
  Cytidine => CMP. dUTP + Cytidine <=> dUDP + CMP (R02372). Catalysed by uridine kinase: uckl1a, uck1, uck2b, uckl1b, 120478143, 120483010, uck2a, si:ch211-243j20.2.
  CTP => CDP. CTP + H2O <=> CDP + Orthophosphate (R00569, EC 3.6.1.5). Catalysed by apyrase: entpd1, entpd8, entpd3.
  P1,P4-Bis(5'-uridyl) tetraphosphate => UTP. P1,P4-Bis(5'-uridyl) tetraphosphate + H2O <=> UTP + UMP (R00969, EC 3.6.1.17). Catalysed by bis(5'-nucleosidyl)-tetraphosphatase: nudt2 (120490613).
  Pseudouridine => Pseudouridine 5'-phosphate. ATP + Pseudouridine <=> ADP + Pseudouridine 5'-phosphate (R03315, EC 2.7.1.83). Catalysed by pseudouridylate synthase / pseudouridine kinase: zgc:136858.

Modules complete in this genome
  Pyrimidine degradation, uracil => beta-alanine, thymine => 3-aminoisobutanoate (M00046)
  Pyrimidine ribonucleotide biosynthesis, UMP => UDP/UTP,CDP/CTP (M00052)
  Deoxyribonucleotide biosynthesis, ADP/GDP/CDP/UDP => dATP/dGTP/dCTP/dUTP (M00053)
  Pyrimidine deoxyribonucleotide biosynthesis, UDP => dTTP (M00938)
